One subsystem of EMBL GEMs Kitasatospora mediocidica KCTC 9733, a genome-scale metabolic model of Kitasatospora mediocidica KCTC 9733: 4 reactions and 4 genes.
The model file names no subsystems; reactions are grouped by the subsystem or pathway that their identifiers have in BiGG, VMH, KEGG or MetaCyc, so a group may be only a fragment of its pathway.

1. Betaine-aldehyde dehydrogenase, EC 1.2.1.8
   Betaine aldehyde + H2O + Nicotinamide adenine dinucleotide -> Glycine betaine + 2 H+ + Nicotinamide adenine dinucleotide - reduced  (cytosol)
   Genes: WP_035795051.1

2. L-cysteine, EC 4.2.1.22
   Hydrogen sulfide + L-Serine -> L-Cysteine + H2O  (cytosol)
   Genes: WP_035799614.1

3. Glycine-cleavage complex, EC 1.4.4.2
   Glycine + H+ + Lipoylprotein -> CO2 + S Aminomethyldihydrolipoylprotein  (cytosol)
   Genes: WP_035792472.1

4. SER AL, EC 4.3.1.19
   L-Serine -> H+ + Pyruvate + Ammonia  (cytosol)
   Genes: WP_035803123.1

Subsystem: Glycine, serine and threonine metabolism